Redox homeostasis > tocopherol biosynthesis > MPBQ-methyltransferase (VTE3)
Helianthus annuus, MapMan bin assignment (PLAZA 5.0)

Identifier: 10.6.4
Parent bin: Redox homeostasis > tocopherol biosynthesis

Genes assigned to this bin (2):
- HanXRQChr01g0006941
- HanXRQChr04g0113911
